Molybdopterin biosynthesis in Salibacterium salarium

Class: Cofactor biosynthesis. Proteins placed by automatic annotation (unreviewed entries).

Member: molybdopterin molybdotransferase (EC 2.10.1.1). Genes: D7Z54_00935 (A0A3R9PCE6), D7Z54_09960 (A0A3R9QMJ6)
  adenylyl-molybdopterin + molybdate = Mo-molybdopterin + AMP + H(+) [RHEA:35047]
Member: GTP 3',8-cyclase (EC 4.1.99.22). Genes: moaA (D7Z54_09970, A0A428N5K9), moaA (D7Z54_00925, A0A428N9U7)
  GTP + AH2 + S-adenosyl-L-methionine = (8S)-3',8-cyclo-7,8-dihydroguanosine 5'-triphosphate + 5'-deoxyadenosine + L-methionine + A + H(+) [RHEA:49576]
Member: cyclic pyranopterin monophosphate synthase (EC 4.6.1.17). Genes: moaC (D7Z54_31460, A0A428MTC0), moaC (D7Z54_03640, A0A428N9A6)
  (8S)-3',8-cyclo-7,8-dihydroguanosine 5'-triphosphate = cyclic pyranopterin phosphate + diphosphate [RHEA:49580]
Other members. Genes: D7Z54_02815 (A0A3R9PA67), moaD (D7Z54_00950, A0A3R9PAR1), D7Z54_16040 (A0A428N1T3), moaD (D7Z54_09945, A0A428N5E2)
